Organism: Schwartzia succinivorans DSM 10502. Proteins placed by automatic annotation (unreviewed entries).

Sub-pathway: isopentenyl diphosphate from 1-deoxy-D-xylulose 5-phosphate
Step 1 of 6: 1-deoxy-D-xylulose-5-phosphate reductoisomerase (EC 1.1.1.267). Genes: dxr (SAMN02745190_01113, A0A1M4W618)
  2-C-methyl-D-erythritol 4-phosphate + NADP(+) = 1-deoxy-D-xylulose 5-phosphate + NADPH + H(+) [RHEA:13717]
Step 2 of 6: 2-C-methyl-D-erythritol 4-phosphate cytidylyltransferase (EC 2.7.7.60). Genes: ispD (SAMN02745190_00639, A0A1M4UFK4)
  2-C-methyl-D-erythritol 4-phosphate + CTP + H(+) = 4-CDP-2-C-methyl-D-erythritol + diphosphate [RHEA:13429]
Step 3 of 6: 4-(cytidine 5'-diphospho)-2-C-methyl-D-erythritol kinase (EC 2.7.1.148). Genes: ispE (SAMN02745190_00592, A0A1M4UB18)
  4-CDP-2-C-methyl-D-erythritol + ATP = 4-CDP-2-C-methyl-D-erythritol 2-phosphate + ADP + H(+) [RHEA:18437]
Step 4 of 6: 2-C-methyl-D-erythritol 2,4-cyclodiphosphate synthase (EC 4.6.1.12). Genes: ispF (SAMN02745190_00640, A0A1M4UFN0)
  4-CDP-2-C-methyl-D-erythritol 2-phosphate = 2-C-methyl-D-erythritol 2,4-cyclic diphosphate + CMP [RHEA:23864]
Step 5 of 6: (E)-4-hydroxy-3-methylbut-2-enyl-diphosphate synthase (flavodoxin) (EC 1.17.7.3). Genes: ispG (SAMN02745190_01111, A0A1M4W630)
  (2E)-4-hydroxy-3-methylbut-2-enyl diphosphate + oxidized [flavodoxin] + H2O + 2 H(+) = 2-C-methyl-D-erythritol 2,4-cyclic diphosphate + reduced [flavodoxin] [RHEA:43604]
Step 6 of 6: 4-hydroxy-3-methylbut-2-enyl diphosphate reductase (EC 1.17.7.4). Genes: ispH (SAMN02745190_01050, A0A1M4W0H5)
  dimethylallyl diphosphate + 2 oxidized [2Fe-2S]-[ferredoxin] + H2O = (2E)-4-hydroxy-3-methylbut-2-enyl diphosphate + 2 reduced [2Fe-2S]-[ferredoxin] + 2 H(+) [RHEA:24825]
  isopentenyl diphosphate + 2 oxidized [2Fe-2S]-[ferredoxin] + H2O = (2E)-4-hydroxy-3-methylbut-2-enyl diphosphate + 2 reduced [2Fe-2S]-[ferredoxin] + 2 H(+) [RHEA:24488]

Pathway: isopentenyl diphosphate biosynthesis via DXP pathway (isoprenoid biosynthesis) in Schwartzia succinivorans DSM 10502.
